1,6-anhydro-N-acetylmuramate degradation in Pedobacter nyackensis

Class: Amino-sugar metabolism. Proteins placed by automatic annotation (unreviewed entries).

Member: anhydro-N-acetylmuramic acid kinase (EC 2.7.1.170). Genes: anmK (SAMN04488101_11028, A0A1W2E679)
  1,6-anhydro-N-acetyl-beta-muramate + ATP + H2O = N-acetyl-D-muramate 6-phosphate + ADP + H(+) [RHEA:24952]
